linear furanocoumarin biosynthesis

Organism: Trifolium pratense
Source: RedcloverCyc enzyme list, placed on PMN pathways by enzyme name (computationally predicted pathway/genome database)

Reactions in order:
1. umbelliferone + prenyl diphosphate => demethylsuberosin + diphosphate (EC 2.5.1.-; RXN-8382)
   no enzyme is linked to this step in the database
   follows step 5
2. demethylsuberosin + dioxygen + NADPH => (+)-marmesin + NADP+ + H2O (EC 1.14.14.66; RXN-8383)
   no enzyme is linked to this step in the database
3. (+)-marmesin + NADPH + dioxygen => psoralen + NADP+ + acetone + H2O (EC 1.14.14.141; RXN-8386)
   enzyme: psoralen synthase, encoded by TP57577_TGAC_V2_GENE37536, TP57577_TGAC_V2_GENE10733, TP57577_TGAC_V2_GENE8433, TP57577_TGAC_V2_GENE36210, TP57577_TGAC_V2_GENE40277, TP57577_TGAC_V2_GENE12119, TP57577_TGAC_V2_GENE12061, TP57577_TGAC_V2_GENE12024, TP57577_TGAC_V2_GENE12120, TP57577_TGAC_V2_GENE33079, TP57577_TGAC_V2_GENE33080, TP57577_TGAC_V2_GENE5045
4. psoralen + NADPH + H2O => bergaptol + NADP+ (RXN-8387)
   no enzyme is linked to this step in the database
5. bergaptol + S-adenosyl-L-methionine => bergapten + S-adenosyl-L-homocysteine (EC 2.1.1.69; 2.1.1.69-RXN)
   no enzyme is linked to this step in the database

Genes (12): TP57577_TGAC_V2_GENE37536, TP57577_TGAC_V2_GENE10733, TP57577_TGAC_V2_GENE8433, TP57577_TGAC_V2_GENE36210, TP57577_TGAC_V2_GENE40277, TP57577_TGAC_V2_GENE12119, TP57577_TGAC_V2_GENE12061, TP57577_TGAC_V2_GENE12024, TP57577_TGAC_V2_GENE12120, TP57577_TGAC_V2_GENE33079, TP57577_TGAC_V2_GENE33080, TP57577_TGAC_V2_GENE5045

Identifier: PWY-5365
Pathway class: Coumarins Biosynthesis
Expected taxonomic range: Magnoliophyta
Evidence in the reference record: computational

Summary (from the reference record of this pathway):
Linear furanocoumarin biosynthesis is stimulated by fungal elicitors [PMID 6682038, 8062387] and stresses, such as wounding or acid fog, and serve to reinforce the cell wall. Biosynthesis of bergapten is the last fully elucidated step in this biosynthetic pathway. Further hydoxylated and methyl ester forms are known to be produced through a series of as yet unidentified reactions.
